MapMan bin: Coenzyme metabolism > iron-sulfur cluster assembly machinery > mitochondrial ISC system > assembly phase > cysteine desulfurase (NFS1)
Species: Musa acuminata
Database: MapMan bin assignment (PLAZA 5.0)
Identifier: 7.11.2.1.1
Parent bin: Coenzyme metabolism > iron-sulfur cluster assembly machinery > mitochondrial ISC system > assembly phase

Genes assigned to this bin (1):
- Ma09_g26770
